Organism: Canis familiaris

Inferred computationally, by protein orthology, from the curated human pathway; names of forms and residue numbers follow that pathway's proteins.

Steps (the source gives no order):

Step 1. CASP9 is phosphorylated at T412
Inputs: ATP + APAF1:ATP:CYCS heptamer:CASP9
Outputs: APAF1:ATP:CYCS heptamer:p-T412-CASP9 + ADP
Takes place in: cytosol
Catalysed by: p-ERK dimer, protein serine/threonine kinase activity (EC 2.7.11.-)
Where:
  APAF1:ATP:CYCS heptamer:CASP9 = complex of 4 CASP9(1-416), 7 APAF1:ATP:CYCS
  APAF1:ATP:CYCS = complex of CYCS, APAF1:ATP
  APAF1:ATP = complex of APAF1, ATP
  APAF1:ATP:CYCS heptamer:p-T412-CASP9 = complex of 4 phospho-CASP9, 7 APAF1:ATP:CYCS
  phospho-CASP9: with O-phospho-L-threonine at 412
  p-ERK dimer = any of p-T202, Y204 MAPK3 dimer, p-T185,Y187 MAPK1 dimer
  p-T202, Y204 MAPK3 dimer = complex of 2 phospho-MAPK3(2-379) {O-phospho-L-threonine at 202, O4'-phospho-L-tyrosine at 204}
  p-T185,Y187 MAPK1 dimer = complex of 2 phospho-MAPK1
  phospho-MAPK1: with O-phospho-L-threonine at 185, O4'-phospho-L-tyrosine at 187
References, PMID: 18083711, 12792650, 17466630, 19016842

Step 2. CARD8 binds CASP9(1-416)
Inputs: CASP9(1-416) + CARD8
Outputs: CASP9:CARD
Takes place in: cytosol
Where:
  CASP9:CARD = complex of CASP9(1-416), CARD8
References, PMID: 11408476, 11821383, 11551959, 20385562, 11956601, 16204039, 23695559

Step 3. APAF1 binds AVEN
Inputs: A0A8I3S1N2 + APAF1:ADP
Outputs: APAF1:AVEN
Takes place in: cytosol
Where:
  APAF1:ADP = complex of APAF1, ADP
  APAF1:AVEN = complex of A0A8I3S1N2, APAF1:ADP
References, PMID: 22388353, 10949025

Step 4. XIAP binds CASP9
Inputs: Apoptosome + 2 BIRC4
Outputs: XIAP:apoptosome
Takes place in: cytosol
Inhibitors (-): DIABLO dimer
Where:
  Apoptosome = complex of 2 Cleaved Caspase-9, 7 APAF1:CYCS
  Cleaved Caspase-9 = complex of CASP9(?-315), CASP9(331-416)
  APAF1:CYCS = complex of APAF1, CYCS
  XIAP:apoptosome = complex of Apoptosome, 2 BIRC4
  DIABLO dimer = complex of 2 DIABLO
References, PMID: 11230124, 12620238, 11242052
Follows, from another pathway: Cleavage of Procaspase‑9 to caspase‑9

Step 5. APAF1:CYCS binds APIP
Inputs: APAF1:ATP:CYCS heptamer:CASP9 + APIP
Outputs: APAF1:CYCS:ATP:APIP
Takes place in: cytosol
Where:
  APAF1:CYCS:ATP:APIP = complex of APAF1:ATP:CYCS heptamer:CASP9, APIP
References, PMID: 15240811, 24367089, 17086211, 15262985
Follows, from another pathway: CYCS:APAF1 binds procaspase-9

Members (10): A0A8I3S1N2, APAF1, APIP, BIRC4, CARD8, CASP9, CYCS, DIABLO, MAPK1, MAPK3

Pathway: Regulation of the apoptosome activity
Reactome R-CFA-9627069

Part of: Formation of apoptosome

References, PMID: 28192157, 20844150